# Efferocytosis - Roseovarius sp. AK1035
KEGG pathway rok04148
Organism: Roseovarius sp. AK1035 (Prokaryotes > Bacteria > Alphaproteobacteria > Roseovarius)
Projected from a reference pathway through KEGG orthologs, so not all of it need apply to this organism.
Class: Cellular Processes > Transport and catabolism

Genes
- RAK1035_2840: Arginase [K01476; EC 3.5.3.1]
- RAK1035_0038: Ornithine decarboxylase [K01581; EC 4.1.1.17]
- RAK1035_1879: Ubiquinol-cytochrome
